EMBL GEMs Gorillibacterium massiliense G5: Transport
Organism: Gorillibacterium massiliense G5
90 reactions and 111 genes.
The model file names no subsystems; reactions are grouped by the subsystem or pathway that their identifiers have in BiGG, VMH, KEGG or MetaCyc, so a group may be only a fragment of its pathway.

reaction | equation | compartment | EC | gene rule | PMID
2HXMPt6: 2  hydroxymethyl phenol transport inout via proton symport | H+ [extracellular space] + 2 Hydroxymethyl phenol [extracellular space] <=> H+ [cytosol] + 2 Hydroxymethyl phenol [cytosol] | several | - | - | -
3AMPt6: 3  AMP transport inout via proton symport | 3'-AMP [extracellular space] + H+ [extracellular space] <=> H+ [cytosol] + 3'-AMP [cytosol] | several | - | - | -
3CMPt6: 3  CMP transport in via proton symport | 3'-cmp [extracellular space] + H+ [extracellular space] <=> H+ [cytosol] + 3'-cmp [cytosol] | several | - | - | -
3GMPt6: Guanosine 3  phsophate transport inout via proton symport | 3'-GMP [extracellular space] + H+ [extracellular space] <=> H+ [cytosol] + 3'-GMP [cytosol] | several | - | - | -
3UMPt6: 3  UMP transport in via proton symport | 3'-UMP [extracellular space] + H+ [extracellular space] <=> H+ [cytosol] + 3'-UMP [cytosol] | several | - | - | -
ABTt_1: L arabinitol transport via passive diffusion | L Arabinitol [extracellular space] <=> L Arabinitol [cytosol] | several | - | - | -
ACGApts: N-Acetyl-D-glucosamine transport via PEP:Pyr PTS | Phosphoenolpyruvate [cytosol] + N-Acetyl-D-glucosamine [extracellular space] => N-Acetyl-D-glucosamine 6-phosphate [cytosol] + Pyruvate [cytosol] | several | - | (WP_040948551.1 and WP_040952496.1 and WP_052339861.1) or (WP_040951723.1 and WP_040952497.1 and WP_052339861.1) | -
ALAabc: L-alanine transport via ABC system | ATP [cytosol] + H2O [cytosol] + L-Alanine [extracellular space] => ADP [cytosol] + L-Alanine [cytosol] + H+ [cytosol] + Phosphate [cytosol] | several | - | WP_040950457.1 and WP_040950458.1 and WP_040950459.1 and WP_040950460.1 and WP_040950489.1 | -
ARBabc: L-arabinose transport via ABC system | ATP [cytosol] + H2O [cytosol] + L-Arabinose [extracellular space] => ADP [cytosol] + L-Arabinose [cytosol] + H+ [cytosol] + Phosphate [cytosol] | several | 3.6.3.17 | WP_040949541.1 or (WP_040951925.1 and WP_040951927.1 and WP_052339755.1) | -
ARBt2r: L-arabinose transport via proton symport | L-Arabinose [extracellular space] + H+ [extracellular space] <=> L-Arabinose [cytosol] + H+ [cytosol] | several | - | WP_040950942.1 or WP_081756864.1 | -
ARBTpts: Arbutin transport via PEPPyr PTS | Phosphoenolpyruvate [cytosol] + Arbutin [extracellular space] => Arbutin 6-phosphate [cytosol] + Pyruvate [cytosol] | several | - | WP_040948550.1 and WP_040951723.1 and WP_040952497.1 | -
CA2abc1: Calcium efflux  via ABC system | ATP [cytosol] + Calcium [cytosol] + H2O [cytosol] => ADP [cytosol] + H+ [cytosol] + Phosphate [cytosol] + Calcium [extracellular space] | several | 3.6.3, 3.6.3.8 | WP_040948582.1 | -
CAt4: Calcium transport inout via proton antiporter | Calcium [cytosol] + H+ [extracellular space] <=> H+ [cytosol] + Calcium [extracellular space] | several | - | WP_040948566.1 | -
CD2abc1: Cadmium transport out via ABC system | ATP [cytosol] + Cadmium [cytosol] + H2O [cytosol] => ADP [cytosol] + H+ [cytosol] + Phosphate [cytosol] + Cadmium [extracellular space] | several | 3.6.3.46 | WP_040948786.1 or WP_040950553.1 | -
CHOLSabc_1: Choline sulfate transport in via ABC system | ATP [cytosol] + H2O [cytosol] + Choline sulfate [extracellular space] => ADP [cytosol] + H+ [cytosol] + Phosphate [cytosol] + Choline sulfate [cytosol] | several | - | - | -
CITt12: Citrate transport in via Ni complex | Citrate [extracellular space] + H+ [extracellular space] + Nickel [extracellular space] => Citrate [cytosol] + H+ [cytosol] + Nickel [cytosol] | several | - | - | -
CRO4t3: Chromate transport out via proton antiport | H+ [extracellular space] + Chromate [cytosol] => H+ [cytosol] + Chromate [extracellular space] | several | - | WP_040951675.1 or WP_040951676.1 | -
Cut1: Copper export via ATPase | ATP [cytosol] + Cu2+ [cytosol] + H2O [cytosol] => ADP [cytosol] + H+ [cytosol] + Phosphate [cytosol] + Cu2+ [extracellular space] | several | 3.6.3.4 | WP_040952875.1 | -
DACTt3: Diacetyl transport out via proton antiport | H+ [extracellular space] + Diacetyl [cytosol] => H+ [cytosol] + Diacetyl [extracellular space] | several | - | - | -
DALAt2r: D-alanine transport via proton symport | D-Alanine [extracellular space] + H+ [extracellular space] <=> D-Alanine [cytosol] + H+ [cytosol] | several | - | WP_040950943.1 | -
DEXTRINt2: Dextrin transport in via proton symport | H+ [extracellular space] + Dextrin [extracellular space] => H+ [cytosol] + Dextrin [cytosol] | several | - | - | -
DIPEPabc15: Dipeptide transport via ABC system  cgly | ATP [cytosol] + H2O [cytosol] + Cys-Gly [extracellular space] => ADP [cytosol] + Cys-Gly [cytosol] + H+ [cytosol] + Phosphate [cytosol] | several | - | WP_040948415.1 and WP_052339150.1 and WP_081756630.1 and WP_081756632.1 | -
DSERt2: D-serine transport via proton symport | H+ [extracellular space] + D-Serine [extracellular space] <=> H+ [cytosol] + D-Serine [cytosol] | several | - | WP_040950943.1 | -
FE2abc: Iron (II) transport via ABC system | ATP [cytosol] + H2O [cytosol] + Fe2+ [extracellular space] => ADP [cytosol] + Fe2+ [cytosol] + H+ [cytosol] + Phosphate [cytosol] | several | - | WP_040950120.1 or WP_040950675.1 or WP_040952267.1 or (WP_040950866.1 and WP_081757025.1) | -
FE3abc: Iron (III) transport via ABC system | ATP [cytosol] + H2O [cytosol] + Fe3+ [extracellular space] => ADP [cytosol] + Fe3+ [cytosol] + H+ [cytosol] + Phosphate [cytosol] | several | 3.6.3.30 | WP_040950866.1 and WP_081757025.1 | -
FE3t: Ferric iron uptake, plasma membrane | Fe3+ [extracellular space] => Fe3+ [cytosol] | several | - | WP_040950594.1 and WP_052339533.1 and WP_052339544.1 | -
FRUt3: D-fructose transport in via proton symport (periplasm) | D-Fructose [periplasm] + H+ [periplasm] => D-Fructose [cytosol] + H+ [cytosol] | several | - | WP_040951850.1 | -
GALabc: D-galactose transport via ABC system | ATP [cytosol] + H2O [cytosol] + D-Galactose [extracellular space] => ADP [cytosol] + D-Galactose [cytosol] + H+ [cytosol] + Phosphate [cytosol] | several | 3.6.3.17 | WP_052339813.1 | -
GALMAN4abc: Galactomannan transport via ABC system | ATP [cytosol] + H2O [cytosol] + Galactomannan(n=4 repeat units mannose, alpha-1,4 man) [extracellular space] => ADP [cytosol] + H+ [cytosol] + Phosphate [cytosol] + Galactomannan(n=4 repeat units mannose, alpha-1,4 man) [cytosol] | several | - | WP_040948417.1 and WP_040950931.1 and WP_040950932.1 and WP_040950933.1 and WP_040951067.1 | -
GALMAN6abc: Galactomannan transport via ABC system | ATP [cytosol] + H2O [cytosol] + Galactomannan(n=6 repeat units mannose, alpha-1,4 man) [extracellular space] => ADP [cytosol] + H+ [cytosol] + Phosphate [cytosol] + Galactomannan(n=6 repeat units mannose, alpha-1,4 man) [cytosol] | several | - | WP_040948417.1 and WP_040950931.1 and WP_040950932.1 and WP_040950933.1 and WP_040951067.1 | -
GALt2: D galactose transport in via proton symport | D-Galactose [extracellular space] + H+ [extracellular space] => D-Galactose [cytosol] + H+ [cytosol] | several | - | WP_081756864.1 | -
GALTpts: Galactitol transport via PEP:Pyr PTS | Phosphoenolpyruvate [cytosol] + Galactitol [extracellular space] => Galactitol 1-phosphate [cytosol] + Pyruvate [cytosol] | several | - | - | -
GAMpts: D-glucosamine transport via PEP:Pyr PTS | Phosphoenolpyruvate [cytosol] + D-Glucosamine [extracellular space] => D-Glucosamine 6-phosphate [cytosol] + Pyruvate [cytosol] | several | - | WP_040951723.1 and WP_040952497.1 and WP_052339861.1 | -
GLCMAN4abc: Glucomannan transport via ABC system | ATP [cytosol] + H2O [cytosol] + Glucomannan (n=4 repeat units, glc beta-1,4 man) [extracellular space] => ADP [cytosol] + H+ [cytosol] + Phosphate [cytosol] + Glucomannan (n=4 repeat units, glc beta-1,4 man) [cytosol] | several | - | WP_040948417.1 and WP_040950931.1 and WP_040950932.1 and WP_040950933.1 and WP_040951067.1 | -
GLCMAN6abc: Glucomannan transport via ABC system | ATP [cytosol] + H2O [cytosol] + Glucomannan (n=6 repeat units, glc beta-1,4 man) [extracellular space] => ADP [cytosol] + H+ [cytosol] + Phosphate [cytosol] + Glucomannan (n=6 repeat units, glc beta-1,4 man) [cytosol] | several | - | WP_040948417.1 and WP_040950931.1 and WP_040950932.1 and WP_040950933.1 and WP_040951067.1 | -
GLCNt2ir: D gluconate transport via proton symport | H+ [extracellular space] + D Gluconate [extracellular space] => H+ [cytosol] + D Gluconate [cytosol] | several | - | - | -
GLCpts: D-glucose transport via PEP:Pyr PTS | Phosphoenolpyruvate [cytosol] + D-Glucose [extracellular space] => D-Glucose 6-phosphate [cytosol] + Pyruvate [cytosol] | several | - | (WP_040948550.1 and WP_052339861.1) or (WP_040951723.1 and WP_040952497.1 and WP_052339861.1) | -
GLNabc: L-glutamine transport via ABC system | ATP [cytosol] + H2O [cytosol] + L-Glutamine [extracellular space] => ADP [cytosol] + L-Glutamine [cytosol] + H+ [cytosol] + Phosphate [cytosol] | several | 3.6.3.21 | (WP_040950937.1 and WP_040950938.1 and WP_040952822.1) or (WP_040950966.1 and WP_040950967.1 and WP_040950968.1 and WP_040950969.1) | -
GLUabc: L-glutamate transport via ABC system | ATP [cytosol] + H2O [cytosol] + L-Glutamate [extracellular space] => ADP [cytosol] + L-Glutamate [cytosol] + H+ [cytosol] + Phosphate [cytosol] | several | 3.6.3.21 | WP_040950022.1 and WP_040950023.1 | -
GLUCAN2abc: Glucan transport via ATP transporter | ATP [cytosol] + H2O [cytosol] + Beta-1,3/1,4-glucan (Barley, n=6, Glc beta1->3,4 Glc) [extracellular space] => ADP [cytosol] + H+ [cytosol] + Phosphate [cytosol] + Beta-1,3/1,4-glucan (Barley, n=6, Glc beta1->3,4 Glc) [cytosol] | several | - | - | -
GLUCANabc: Glucan transport via ATP transporter | ATP [cytosol] + H2O [cytosol] + Beta-1,3/1,4-glucan (Barley, n=4, Glc beta1->3,4 Glc) [extracellular space] => ADP [cytosol] + H+ [cytosol] + Phosphate [cytosol] + Beta-1,3/1,4-glucan (Barley, n=4, Glc beta1->3,4 Glc) [cytosol] | several | - | - | -
GLUt4: Na+/glutamate symport | L-Glutamate [extracellular space] + Sodium [extracellular space] => L-Glutamate [cytosol] + Sodium [cytosol] | several | - | WP_040950433.1 | -
GLYC3Pabc: Sn-Glycerol 3-phosphate transport via ABC system | ATP [cytosol] + H2O [cytosol] + Glycerol 3-phosphate [extracellular space] => ADP [cytosol] + Glycerol 3-phosphate [cytosol] + H+ [cytosol] + Phosphate [cytosol] | several | 3.6.3.20 | (WP_040951312.1 and WP_040951313.1 and WP_052339639.1) or (WP_040951705.1 and WP_040951903.1 and WP_040951955.1 and WP_040951957.1) | -
HDCAt2pp: Hexadecanoate transport via proton symport | H+ [periplasm] + Hexadecanoate (n-C16:0) [periplasm] => H+ [cytosol] + Hexadecanoate (n-C16:0) [cytosol] | several | - | WP_040951311.1 | -
HQNt6: Hydroquinone transport inout via proton symport | H+ [extracellular space] + Hydroquinone [extracellular space] <=> H+ [cytosol] + Hydroquinone [cytosol] | several | - | - | -
ID3ACALDt: Indoleacetaldehyde transport  extracellular | Indole 3 acetaldehyde [cytosol] <=> Indole 3 acetaldehyde [extracellular space] | several | - | - | -
ILEabc: L-isoleucine transport via ABC system | ATP [cytosol] + H2O [cytosol] + L-Isoleucine [extracellular space] => ADP [cytosol] + H+ [cytosol] + L-Isoleucine [cytosol] + Phosphate [cytosol] | several | - | WP_040950457.1 and WP_040950458.1 and WP_040950459.1 and WP_040950460.1 and WP_040950489.1 | -
Kabc: Potassium ABC transporter | ATP [cytosol] + H2O [cytosol] + Potassium [extracellular space] => ADP [cytosol] + H+ [cytosol] + Potassium [cytosol] + Phosphate [cytosol] | several | 3.6.3.12 | WP_040948888.1 and WP_040948889.1 and WP_040948890.1 | -
Kt1: Potassium transport via uniport (facilitated diffusion) | Potassium [extracellular space] => Potassium [cytosol] | several | - | WP_040950826.1 | -
LCTSabc: Lactose transport via ABC system (import) | ATP [cytosol] + H2O [cytosol] + Lactose [extracellular space] => ADP [cytosol] + H+ [cytosol] + Lactose [cytosol] + Phosphate [cytosol] | several | - | (WP_040949213.1 and WP_040949810.1 and WP_052339290.1) or (WP_040950667.1 and WP_052339564.1 and WP_081756854.1) | -
LEUabc: L-leucine transport via ABC system | ATP [cytosol] + H2O [cytosol] + L-Leucine [extracellular space] => ADP [cytosol] + H+ [cytosol] + L-Leucine [cytosol] + Phosphate [cytosol] | several | - | WP_040950457.1 and WP_040950458.1 and WP_040950459.1 and WP_040950460.1 and WP_040950489.1 | -
LMN2abc: Laminoribiose transport via ABC-transporter | ATP [cytosol] + H2O [cytosol] + Laminaribiose [extracellular space] => ADP [cytosol] + H+ [cytosol] + Phosphate [cytosol] + Laminaribiose [cytosol] | several | - | - | -
LYSt3r: L lysine transport out via proton antiport reversible | L-Lysine [cytosol] + H+ [extracellular space] => H+ [cytosol] + L-Lysine [extracellular space] | several | - | WP_052339937.1 | -
MALt10: Malate HNa lactate antiporter | L-Lactate [cytosol] + Sodium [cytosol] + 2 H+ [extracellular space] + L-Malate [extracellular space] => 2 H+ [cytosol] + L-Malate [cytosol] + L-Lactate [extracellular space] + Sodium [extracellular space] | several | - | WP_040952782.1 | -
MALTabc: Maltose transport via ABC system | ATP [cytosol] + H2O [cytosol] + Maltose [extracellular space] => ADP [cytosol] + H+ [cytosol] + Maltose [cytosol] + Phosphate [cytosol] | several | 3.6.3.19 | (WP_040950359.1 and WP_040950903.1 and WP_040950904.1) or (WP_040951955.1 and WP_040951956.1 and WP_040951957.1) or (WP_040951705.1 and WP_040951903.1 and WP_040951955.1 and WP_040951957.1) | -
MALTHPabc | ATP [cytosol] + H2O [cytosol] + Maltoheptaose [extracellular space] => ADP [cytosol] + H+ [cytosol] + Maltoheptaose [cytosol] + Phosphate [cytosol] | several | - | - | -
MAN1Pt6: MAN1P transport inout via proton symport | H+ [extracellular space] + D-Mannose 1-phosphate [extracellular space] <=> H+ [cytosol] + D-Mannose 1-phosphate [cytosol] | several | - | - | -
MANTTRabc: Mannotetraose transport via ABC transporter | ATP [cytosol] + H2O [cytosol] + Mannotetraose [extracellular space] => ADP [cytosol] + H+ [cytosol] + Phosphate [cytosol] + Mannotetraose [cytosol] | several | - | - | -
METabc: L-methionine transport via ABC system | ATP [cytosol] + H2O [cytosol] + L-Methionine [extracellular space] => ADP [cytosol] + H+ [cytosol] + L-Methionine [cytosol] + Phosphate [cytosol] | several | - | (WP_040952109.1 and WP_040952110.1 and WP_040952147.1) or (WP_040949828.1 and WP_040949829.1 and WP_040949830.1 and WP_040949831.1 and WP_040952441.1) | -
METSabc: L methionine S oxide transport via ABC system | ATP [cytosol] + H2O [cytosol] + L Methionine S oxide [extracellular space] => ADP [cytosol] + H+ [cytosol] + Phosphate [cytosol] + L Methionine S oxide [cytosol] | several | - | WP_040949828.1 and WP_040949829.1 and WP_040949830.1 and WP_040949831.1 and WP_040952441.1 | -
MGt5: Magnesium transport in/out via permease (no H+) | Magnesium [extracellular space] => Magnesium [cytosol] | several | - | WP_040950352.1 | -
MNabc: Manganese transport via ABC system | ATP [cytosol] + H2O [cytosol] + Mn2+ [extracellular space] => ADP [cytosol] + H+ [cytosol] + Mn2+ [cytosol] + Phosphate [cytosol] | several | 3.6.3.35 | WP_040951374.1 and WP_040952169.1 | -
MNt2: Manganese transport in via proton symport | H+ [extracellular space] + Mn2+ [extracellular space] => H+ [cytosol] + Mn2+ [cytosol] | several | - | WP_040948856.1 | -
NH4tpp_1: Ammonia ireversible transport (periplasm) | H+ [periplasm] + Ammonium [periplasm] => H+ [cytosol] + Ammonium [cytosol] | several | - | WP_052339658.1 | -
OAO5t3pp: O-antigen unit (O5) translocase | H+ [periplasm] + Undecaprenyl diphosphate galactose-rhamnose-mannose-abequose-acetyl [cytosol] => H+ [cytosol] + Undecaprenyl diphosphate galactose-rhamnose-mannose-abequose-acetyl [periplasm] | several | - | - | -
OAO5t3ex: O-antigen unit (O5) translocase | Undecaprenyl diphosphate galactose-rhamnose-mannose-abequose-acetyl [periplasm] => Undecaprenyl diphosphate galactose-rhamnose-mannose-abequose-acetyl [extracellular space] | several | - | - | -
OCDCAt2pp: Octadecanoate transport via proton symport | H+ [periplasm] + Octadecanoate (n-C18:0) [periplasm] => H+ [cytosol] + Octadecanoate (n-C18:0) [cytosol] | several | - | - | -
OCDCEAt2pp: Octadecenoate transport via proton symport | H+ [periplasm] + Octadecenoate (n-C18:1) [periplasm] => H+ [cytosol] + Octadecenoate (n-C18:1) [cytosol] | several | - | - | -
ORNt2: Ornithine transport in via proton symport | H+ [extracellular space] + L Ornithine [extracellular space] => H+ [cytosol] + L Ornithine [cytosol] | several | - | WP_040949194.1 | -
PIabc: Phosphate transport via ABC system | ATP [cytosol] + H2O [cytosol] + Phosphate [extracellular space] => ADP [cytosol] + H+ [cytosol] + 2 Phosphate [cytosol] | several | 3.6.3.27 | WP_040952682.1 | -
PIt7: Phosphate transport in/out via three Na+ symporter | 3 Sodium [extracellular space] + Phosphate [extracellular space] => 3 Sodium [cytosol] + Phosphate [cytosol] | several | - | WP_081756613.1 | -
RAFFINt2: Raffinose transport in via proton symport | H+ [extracellular space] + Raffinose [extracellular space] => H+ [cytosol] + Raffinose [cytosol] | several | - | - | -
SALCpts: Salicin transport via PEP:Pyr PTS | Phosphoenolpyruvate [cytosol] + Salicin [extracellular space] => Pyruvate [cytosol] + Salicin 6-phosphate [cytosol] | several | - | WP_040948550.1 and WP_040951723.1 and WP_040952497.1 | -
SERt2r: L serine reversible transport via proton symport | H+ [extracellular space] + L-Serine [extracellular space] <=> H+ [cytosol] + L-Serine [cytosol] | several | - | WP_040950943.1 | -
SO4t2: Sulfate transport in via proton symport | H+ [extracellular space] + Sulfate [extracellular space] => H+ [cytosol] + Sulfate [cytosol] | several | - | WP_040950857.1 | -
SPMDabc: Spermidine transport via ABC system | ATP [cytosol] + H2O [cytosol] + Spermidine [extracellular space] => ADP [cytosol] + H+ [cytosol] + Phosphate [cytosol] + Spermidine [cytosol] | several | 3.6.3.31 | WP_040951983.1 and WP_040951984.1 and WP_040951985.1 and WP_040951986.1 | -
St: Sulfur diffusion | Sulfur [extracellular space] <=> Sulfur [cytosol] | several | - | none (spontaneous) | -
SULAabc: Sulfoacetate transport via ABC system | ATP [cytosol] + H2O [cytosol] + Sulfoacetate [extracellular space] => ADP [cytosol] + H+ [cytosol] + Phosphate [cytosol] + Sulfoacetate [cytosol] | several | - | - | -
URAt2: Uracil transport in via proton symport | H+ [extracellular space] + Uracil [extracellular space] => H+ [cytosol] + Uracil [cytosol] | several | - | WP_040950063.1 | -
VALabc: L-valine transport via ABC system | ATP [cytosol] + H2O [cytosol] + L-Valine [extracellular space] => ADP [cytosol] + H+ [cytosol] + Phosphate [cytosol] + L-Valine [cytosol] | several | - | WP_040950457.1 and WP_040950458.1 and WP_040950459.1 and WP_040950460.1 and WP_040950489.1 | -
XYL3abc: Xylotriose ABC transport | ATP [cytosol] + H2O [cytosol] + Xylotriose [extracellular space] => ADP [cytosol] + H+ [cytosol] + Phosphate [cytosol] + Xylotriose [cytosol] | several | - | - | -
XYLabc: D-xylose transport via ABC system | ATP [cytosol] + H2O [cytosol] + D-Xylose [extracellular space] => ADP [cytosol] + H+ [cytosol] + Phosphate [cytosol] + D-Xylose [cytosol] | several | - | WP_040949844.1 and WP_040949846.1 and WP_040949847.1 | -
XYLANabc: Oligo-xylan ABC transport | ATP [cytosol] + H2O [cytosol] + Xylan (4 backbone units, 1 glcur side chain) [extracellular space] => ADP [cytosol] + H+ [cytosol] + Phosphate [cytosol] + Xylan (4 backbone units, 1 glcur side chain) [cytosol] | several | - | - | -
XYLBabc: Xylobiose ABC transport | ATP [cytosol] + H2O [cytosol] + Xylobiose [extracellular space] => ADP [cytosol] + H+ [cytosol] + Phosphate [cytosol] + Xylobiose [cytosol] | several | - | - | -
XYLt2: D-xylose transport in via proton symport | H+ [extracellular space] + D-Xylose [extracellular space] => H+ [cytosol] + D-Xylose [cytosol] | several | - | WP_081756864.1 | -
ZNabc: Zinc transport via ABC system | ATP [cytosol] + H2O [cytosol] + Zinc [extracellular space] => ADP [cytosol] + H+ [cytosol] + Phosphate [cytosol] + Zinc [cytosol] | several | 3.6.3.5 | WP_040951374.1 and WP_040952169.1 | -
COabc: Cobalt transport via ABC system | ATP [cytosol] + H2O [cytosol] + Co2+ [extracellular space] => ADP [cytosol] + Co2+ [cytosol] + H+ [cytosol] + Phosphate [cytosol] | several | - | (WP_040950832.1 and WP_040950833.1) or (WP_040950735.1 and WP_040950736.1 and WP_052339558.1) | -
COBALTt5: Cobalt (Co+2) transport via diffusion (extracellular to cytoplasm) | Co2+ [cytosol] <=> Co2+ [extracellular space] | several | - | WP_040950352.1 | -
NO2t2r: Nitrite transport in via proton symport, reversible | H+ [extracellular space] + Nitrite [extracellular space] <=> H+ [cytosol] + Nitrite [cytosol] | several | - | WP_040952097.1 or WP_040953051.1 | -
NO2t3: Nitrite transport out via proton antiport | Nitrite [cytosol] + H+ [extracellular space] => H+ [cytosol] + Nitrite [extracellular space] | several | - | WP_040953051.1 or WP_052339205.1 | -

Genes: WP_040948551.1, WP_040952496.1, WP_052339861.1, WP_040951723.1, WP_040952497.1, WP_040950457.1, WP_040950458.1, WP_040950459.1, WP_040950460.1, WP_040950489.1, WP_040949541.1, WP_040951925.1, WP_040951927.1, WP_052339755.1, WP_040950942.1, WP_081756864.1, WP_040948550.1, WP_040948582.1, WP_040948566.1, WP_040948786.1, WP_040950553.1, WP_040950832.1, WP_040950833.1, WP_040950735.1, WP_040950736.1, WP_052339558.1, WP_040950352.1, WP_040951675.1, WP_040951676.1, WP_040952875.1, WP_040950943.1, WP_040948415.1, WP_052339150.1, WP_081756630.1, WP_081756632.1, WP_040950120.1, WP_040950675.1, WP_040952267.1, WP_040950866.1, WP_081757025.1, WP_040950594.1, WP_052339533.1, WP_052339544.1, WP_040951850.1, WP_052339813.1, WP_040948417.1, WP_040950931.1, WP_040950932.1, WP_040950933.1, WP_040951067.1, WP_040950937.1, WP_040950938.1, WP_040952822.1, WP_040950966.1, WP_040950967.1, WP_040950968.1, WP_040950969.1, WP_040950022.1, WP_040950023.1, WP_040950433.1, WP_040951312.1, WP_040951313.1, WP_052339639.1, WP_040951705.1, WP_040951903.1, WP_040951955.1, WP_040951957.1, WP_040951311.1, WP_040948888.1, WP_040948889.1, WP_040948890.1, WP_040950826.1, WP_040949213.1, WP_040949810.1, WP_052339290.1, WP_040950667.1, WP_052339564.1, WP_081756854.1, WP_052339937.1, WP_040952782.1, WP_040950359.1, WP_040950903.1, WP_040950904.1, WP_040951956.1, WP_040952109.1, WP_040952110.1, WP_040952147.1, WP_040949828.1, WP_040949829.1, WP_040949830.1, WP_040949831.1, WP_040952441.1, WP_040951374.1, WP_040952169.1, WP_040948856.1, WP_052339658.1, WP_040952097.1, WP_040953051.1, WP_052339205.1, WP_040949194.1, WP_040952682.1, WP_081756613.1, WP_040950857.1, WP_040951983.1, WP_040951984.1, WP_040951985.1, WP_040951986.1, WP_040950063.1, WP_040949844.1, WP_040949846.1, WP_040949847.1